Organism: Klebsormidium nitens. Proteins placed by automatic annotation (unreviewed entries).

Other members. Genes: KFL_000570270 (A0A0U9HID5), KFL_000280100 (A0A1Y1HL22), KFL_008370030 (A0A1Y1ISG6)

Pathway: isopentenyl diphosphate biosynthesis via mevalonate pathway (isoprenoid biosynthesis) in Klebsormidium nitens.
